Organism: Heliomicrobium modesticaldum Ice1. Proteins placed by automatic annotation (unreviewed entries).

Member: phosphatidylglycerol--prolipoprotein diacylglyceryl transferase (EC 2.5.1.145). Genes: lgt (HM1_0980, B0TA51)
  L-cysteinyl-[prolipoprotein] + a 1,2-diacyl-sn-glycero-3-phospho-(1'-sn-glycerol) = an S-1,2-diacyl-sn-glyceryl-L-cysteinyl-[prolipoprotein] + sn-glycerol 1-phosphate + H(+) [RHEA:56712]

Pathway: lipoprotein biosynthesis (diacylglyceryl transfer) (protein modification) in Heliomicrobium modesticaldum Ice1.
